L-proline degradation into L-glutamate in Drosophila pseudoobscura pseudoobscura

Class: Amino-acid degradation. Proteins placed by automatic annotation (unreviewed entries).

Sub-pathway: L-glutamate from L-proline
Step 2 of 2: L-glutamate gamma-semialdehyde dehydrogenase (EC 1.2.1.88). Genes: P5CDh1 (Q2M042)
  L-glutamate 5-semialdehyde + NAD(+) + H2O = L-glutamate + NADH + 2 H(+) [RHEA:30235]
